Klebsiella aerogenes C9
=======================

Carbohydrate-active enzymes of this genome, by CAZy family (locus or protein name [GenBank protein]).
Taxonomy ID: 548
Lineage: cellular organisms; Bacteria; Pseudomonadati; Pseudomonadota; Gammaproteobacteria; Enterobacterales; Enterobacteriaceae; Klebsiella
Glycoside Hydrolases (GH) in 69 proteins; GlycosylTransferases (GT) in 43 proteins; Polysaccharide Lyases (PL) in 1 proteins; Carbohydrate Esterases (CE) in 5 proteins; Carbohydrate-Binding Modules (CBM) in 13 proteins

GH1
  FR830_06475 [QFI16317.1]
  FR830_05250 [QFI16091.1]
  FR830_13200 [QFI17552.1]
  FR830_04105 [QFI15877.1]
  FR830_07700 (AscB) [QFI16544.1]
  FR830_16585 [QFI18179.1]
GH2
  FR830_12685 [QFI17457.1]
  FR830_03130 (EbgA) [QFI15689.1]
GH3
  FR830_14860 (NagZ) [QFI17856.1]
  FR830_09880 [QFI16939.1]
  FR830_07740 (BglX) [QFI16552.1]
GH4
  FR830_21885 [QFI19148.1]
  FR830_00100 [QFI15118.1]
  FR830_22570 [QFI19277.1]
  FR830_00450 [QFI15182.1]
  FR830_09730 [QFI16910.1]
GH8
  FR830_01080 (BcsZ) [QFI15298.1]
GH13
  FR830_12325 [QFI17391.1]
  FR830_00850 [QFI15255.1]
  FR830_21875 (TreC) [QFI19146.1]
  FR830_08550 (AmyA) [QFI16693.1]
GH18
  FR830_09565 [QFI16878.1]
GH18+CBM5
  FR830_17690 [QFI18374.1]
  FR830_20635 [QFI18915.1]
GH19+CBM73
  FR830_19670 [QFI18735.1]
GH20
  FR830_21855 [QFI19142.1]
GH23
  FR830_20775 (SltY) [QFI18941.1]
  FR830_22805 [QFI19786.1]
  FR830_06185 (MltF) [QFI16261.1]
  FR830_03745 (MltC) [QFI15807.1]
  FR830_09180 (EmtA) [QFI16811.1]
GH23+CBM50+CBM50
  FR830_19535 (MltD) [QFI18715.1]
GH24
  FR830_10210 [QFI17000.1]
  FR830_01140 [QFI15310.1]
GH28
  FR830_06455 [QFI16313.1]
GH31
  FR830_00400 (YicI) [QFI15173.1]
  FR830_16560 [QFI18174.1]
GH32
  FR830_15765 [QFI18021.1]
  FR830_04615 [QFI15971.1]
GH33
  FR830_12575 [QFI17437.1]
GH37
  FR830_09190 [QFI16813.1]
  FR830_01150 (TreF) [QFI15312.1]
GH39
  FR830_08075 [QFI16613.1]
GH43
  FR830_20035 [QFI18803.1]
GH43+CBM91
  FR830_10540 [QFI17059.1]
GH63
  FR830_03105 [QFI15684.1]
GH73
  FR830_15620 (FlgJ) [QFI17992.1]
GH77
  FR830_01645 (MalQ) [QFI15407.1]
GH88
  FR830_03640 [QFI15788.1]
GH102
  FR830_04785 (MltA) [QFI16002.1]
GH103
  FR830_05330 (MltB) [QFI19631.1]
GH105
  FR830_06445 [QFI16312.1]
  FR830_08715 [QFI16721.1]
GH108
  FR830_20645 [QFI18917.1]
GH154
  FR830_03630 [QFI15786.1]
GH186
  FR830_15065 (MdoG) [QFI19723.1]
  FR830_11015 [QFI17151.1]
GHnc
  FR830_25680 (fragment) [QFI20073.1]
  FR830_25115 [QFI19965.1]
  FR830_26190 [QFI20098.1]
  FR830_00855 [QFI15256.1]
  FR830_10410 [QFI17034.1]
  FR830_14905 (YceG) [QFI17865.1]
GT1
  FR830_03670 [QFI15794.1]
GT2
  FR830_22520 (PgaC) [QFI19267.1]
  FR830_08150 [QFI16627.1]
  FR830_00720 [QFI15231.1]
  FR830_01070 (BcsA) [QFI15296.1]
  FR830_01290 (ArnC) [QFI15339.1]
  FR830_19370 [QFI18683.1]
  FR830_08140 [QFI16625.1]
  FR830_01365 [QFI15354.1]
  FR830_08155 [QFI16628.1]
  FR830_00665 [QFI15221.1]
  FR830_15060 (MdoH) [QFI17894.1]
  FR830_08160 [QFI16629.1]
  FR830_00645 [QFI15217.1]
GT4
  FR830_19380 [QFI18685.1]
  FR830_00675 [QFI15223.1]
  FR830_19375 [QFI18684.1]
  FR830_08035 [QFI16606.1]
  FR830_08060 [QFI16610.1]
  FR830_00680 [QFI19610.1]
  FR830_08145 [QFI16626.1]
  FR830_08070 [QFI16612.1]
GT5
  FR830_01605 (GlgA) [QFI15399.1]
GT9
  FR830_00685 (RfaQ) [QFI15224.1]
  FR830_00690 (RfaC) [QFI15225.1]
  FR830_00695 (RfaF) [QFI15226.1]
GT19
  FR830_19690 (LpxB) [QFI18739.1]
GT20
  FR830_08695 (OtsA) [QFI16717.1]
GT26
  FR830_23990 (RffM) [QFI19525.1]
GT28
  FR830_20135 (MurG) [QFI18823.1]
GT30
  FR830_00650 [QFI15218.1]
GT35
  FR830_01640 (MalP) [QFI15406.1]
  FR830_01610 [QFI15400.1]
GT51
  FR830_02515 (MtgA) [QFI15573.1]
  FR830_19855 (MrcB) [QFI18770.1]
  FR830_06325 (PbpC) [QFI16289.1]
  FR830_01780 (MrcA) [QFI15434.1]
GT56
  FR830_24000 [QFI19527.1]
GT83
  FR830_01305 (ArnT) [QFI15342.1]
GT84+GH189+GH94
  FR830_24930 [QFI19870.1]
GT119
  FR830_20140 (FtsW) [QFI18824.1]
  FR830_17475 (MrdB) [QFI18335.1]
GT120
  FR830_23995 (WzyE) [QFI19526.1]
PL22
  FR830_14320 [QFI17759.1]
CE4
  FR830_12085 (PuuE) [QFI17345.1]
CE4+GH153
  FR830_22515 (PgaB) [QFI19266.1]
CE8
  FR830_16860 [QFI18234.1]
CE9
  FR830_17315 (NagA) [QFI18313.1]
CE11
  FR830_20105 (LpxC) [QFI18817.1]
CBM34+GH13
  FR830_18880 (MalZ) [QFI19758.1]
CBM48+GH13
  FR830_01590 (GlgB) [QFI15396.1]
  FR830_01595 (GlgX) [QFI15397.1]
CBM50
  FR830_05025 (NlpD) [QFI16047.1]
  FR830_04175 [QFI15890.1]
  FR830_08805 (MepM) [QFI16739.1]
  FR830_03610 (LysM) [QFI15782.1]
CBMnc
  FR830_13980 [QFI17694.1]